Thiamine diphosphate biosynthesis in Nocardia amikacinitolerans

Class: Cofactor biosynthesis. Proteins placed by automatic annotation (unreviewed entries).

Sub-pathway: 4-amino-2-methyl-5-diphosphomethylpyrimidine from 5-amino-1-(5-phospho-D-ribosyl)imidazole
Step 2 of 3: hydroxymethylpyrimidine kinase (EC 2.7.1.49); phosphooxymethylpyrimidine kinase (EC 2.7.4.7). Genes: SAMN04244553_3069 (A0A285L941)
  4-amino-5-hydroxymethyl-2-methylpyrimidine + ATP = 4-amino-2-methyl-5-(phosphooxymethyl)pyrimidine + ADP + H(+) [RHEA:23096]
  4-amino-2-methyl-5-(phosphooxymethyl)pyrimidine + ATP = 4-amino-2-methyl-5-(diphosphooxymethyl)pyrimidine + ADP [RHEA:19893]

Sub-pathway: thiamine phosphate from 4-amino-2-methyl-5-diphosphomethylpyrimidine and 4-methyl-5-(2-phosphoethyl)-thiazole
Step 1 of 1: thiamine phosphate synthase (EC 2.5.1.3). Genes: thiE (SAMN04244553_3093, A0A285L964)
  2-[(2R,5Z)-2-carboxy-4-methylthiazol-5(2H)-ylidene]ethyl phosphate + 4-amino-2-methyl-5-(diphosphooxymethyl)pyrimidine + 2 H(+) = thiamine phosphate + CO2 + diphosphate [RHEA:47844]
  4-methyl-5-(2-phosphooxyethyl)-thiazole + 4-amino-2-methyl-5-(diphosphooxymethyl)pyrimidine + H(+) = thiamine phosphate + diphosphate [RHEA:22328]
  2-(2-carboxy-4-methylthiazol-5-yl)ethyl phosphate + 4-amino-2-methyl-5-(diphosphooxymethyl)pyrimidine + 2 H(+) = thiamine phosphate + CO2 + diphosphate [RHEA:47848]

Sub-pathway: thiamine diphosphate from thiamine phosphate
Step 1 of 1: thiamine-phosphate kinase (EC 2.7.4.16). Genes: thiL (SAMN04244553_5473, A0A285LXX8)
  thiamine phosphate + ATP = thiamine diphosphate + ADP [RHEA:15913]

Not placed at a step:
Member: glycine oxidase (EC 1.4.3.19). Genes: SAMN04244553_3092 (A0A285L966)
  glycine + O2 + H2O = glyoxylate + H2O2 + NH4(+) [RHEA:11532]
Member: phosphomethylpyrimidine synthase (EC 4.1.99.17). Genes: thiC (SAMN04244553_3060, A0A285LCY5)
  5-amino-1-(5-phospho-beta-D-ribosyl)imidazole + S-adenosyl-L-methionine = 4-amino-2-methyl-5-(phosphooxymethyl)pyrimidine + CO + 5'-deoxyadenosine + formate + L-methionine + 3 H(+) [RHEA:24840]
Member: thiazole synthase (EC 2.8.1.10). Genes: thiG (SAMN04244553_3090, A0A285LD16)
  [ThiS sulfur-carrier protein]-C-terminal-Gly-aminoethanethioate + 2-iminoacetate + 1-deoxy-D-xylulose 5-phosphate = [ThiS sulfur-carrier protein]-C-terminal Gly-Gly + 2-[(2R,5Z)-2-carboxy-4-methylthiazol-5(2H)-ylidene]ethyl phosphate + 2 H2O + H(+) [RHEA:26297]
